LAMA1
Organism: Homo sapiens

Predicted complexes listed under this subunit:
LAMA1, SLC25A1 [hu.MAP3]
LAMA1, SLC25A22 [hu.MAP3]